EMBL GEMs Devosia limi DSM 17137: Glycerolipid metabolism
Organism: Devosia limi DSM 17137
3 reactions and 6 genes.
The model file names no subsystems; reactions are grouped by the subsystem or pathway that their identifiers have in BiGG, VMH, KEGG or MetaCyc, so a group may be only a fragment of its pathway.

reaction | equation | compartment | EC | gene rule | PMID
ALCD19y: Alcohol dehydrogenase  glycerol  NADP | D-Glyceraldehyde + H+ + NADPH → Glycerol + NADP+ | cytosol | 1.1.1.72 | WP_046133398.1 or WP_046135238.1 or WP_082093947.1 | -
DHAK: Dihydroxyacetone kinase | ATP + Dihydroxyacetone → ADP + Dihydroxyacetone phosphate + H+ | cytosol | 2.7.1.29 | WP_046134021.1 or WP_046134375.1 | -
GLYALDDr: D-Glyceraldehyde dehydrogenase | D-Glyceraldehyde + H2O + NAD+ → (R)-Glycerate + 2 H+ + NADH | cytosol | 1.2.1.3 | WP_046136827.1 | -

Genes: WP_046133398.1, WP_046135238.1, WP_082093947.1, WP_046134021.1, WP_046134375.1, WP_046136827.1